A KEGG organism pathway
Organism: Panthera uncia (snow leopard) (Eukaryotes > Animals > Mammals > Carnivora)
Genes are placed on KEGG's reference pathway by orthology. The organism may not use every step.

Interactions and regulation (reference wiring, genes placed by orthology):
  Key: -> activation, -| inhibition, => induced expression, =| repressed expression, --- binding, -+- dissociation, ..> indirect effect, -/- lost interaction, ... state change.
  Nicotine -> 125910412 [CHRNA7]; CHRNA4/CHRNB2; CHRNA3; CHRNA3/CHRNB2
  CHRNA4/CHRNB2 -> JAK2
  JAK2 -> STAT3
  STAT3 => IKBKE; CCND1
  125910412 [CHRNA7] -> ARRB2/ARRB1; JAK2
  ARRB2/ARRB1 -> SRC
  SRC -> RAF1
  RAF1 -> RB1
  RB1 -/- E2F1
  E2F1 => BIRC5; XIAP; CDC6; CDC25A
  4-(N-Nitrosomethylamino)-1-(3-pyridyl)-1-butanone -> 125910412 [CHRNA7]; CHRNA4/CHRNB2; CHRNA3; CHRNA3/CHRNB2
  N'-Nitrosonornicotine -> 125910412 [CHRNA7]; CHRNA4/CHRNB2; CHRNA3; CHRNA3/CHRNB2
  Calcium cation -> PIK3CD group (PIK3CD, PIK3CB, PIK3CA, PIK3R3, PIK3R2, PIK3R1); HRAS/KRAS/NRAS
  PIK3CD group -> Phosphatidylinositol-3,4,5-trisphosphate
  Phosphatidylinositol-3,4,5-trisphosphate -> AKT1/AKT2/AKT3
  AKT1/AKT2/AKT3 -> MTOR; NFKB1/RELA; BIRC5
  HRAS/KRAS/NRAS -> RAF1
  RAF1 -> MAP2K1/125918032 [MAP2K2]/125918034 [MAP2K2] (phosphorylation)
  MAP2K1/125918032 [MAP2K2]/125918034 [MAP2K2] -> MAPK1/MAPK3 (phosphorylation)
  MAPK1/MAPK3 -> FOS; JUN; MYC; BCL2
  Serotonin -> PRKCA/PRKCB/PRKCG (indirect effect)
  PRKCA/PRKCB/PRKCG -> RAF1
  Bombesin -> PRKCA/PRKCB/PRKCG (indirect effect)
  L-Adrenaline -> ADRB1/ADRB2/ADRB3
  ADRB1/ADRB2/ADRB3 -> GNAS/125917302 [GNAS]/125918189 [GNAS]; GNAI3/GNAI2/GNAI1
  GNAI3/GNAI2/GNAI1 -> PIK3CD group
  AKT1/AKT2/AKT3 -| BAD (phosphorylation)
  GNAS/125917302 [GNAS]/125918189 [GNAS] -> ADCY1 group (ADCY1, ADCY2, ADCY3, ADCY4, ADCY5, ADCY6, ADCY7, ADCY8, ADCY9)
  ADCY1 group -> 3',5'-Cyclic AMP
  3',5'-Cyclic AMP -> PRKACB/PRKACA
  PRKACB/PRKACA -> CREB1 group (CREB1, ATF2, ATF4, CREB3, CREB3L4, CREB3L3, CREB3L2, CREB3L1, CREB5, ATF6B) (phosphorylation)
  L-Noradrenaline -> ADRB1/ADRB2/ADRB3
  Nicotine -> ADRB1/ADRB2/ADRB3; CHRNA9
  CHRNA9 -> PIK3CD group
  PIK3CD group -> RPS6KA1 group (RPS6KA1, RPS6KA3, RPS6KA6, RPS6KA2)
  AKT1/AKT2/AKT3 -> ESR2 (phosphorylation)
  RPS6KA1 group -> ESR2
  4-(N-Nitrosomethylamino)-1-(3-pyridyl)-1-butanone -> ADRB1/ADRB2/ADRB3; CHRNA9
  Bisphenol A -> ESR2
  ESR2 -> SRC
  SRC -> HRAS/KRAS/NRAS
  MAPK1/MAPK3 -> ESR2 (phosphorylation)
  Estradiol-17beta -> ESR2
  Bisphenol A -> EGFR
  EGFR -> GRB2
  GRB2 -> SOS2/125917913 [SOS]/125917917 [SOS]
  SOS2/125917913 [SOS]/125917917 [SOS] -> HRAS/KRAS/NRAS
  the complex of VDR/FOS/JUN + ESR2 => CHRNA9; CCND3
  Arsenite/Sodium arsenite -> EGFR
  EGFR -> PIK3CD group
  AKT1/AKT2/AKT3 -> MTOR (indirect effect)
  MTOR -| EIF4EBP1 (phosphorylation)
  MTOR -> RPS6KB1/RPS6KB2 (phosphorylation)
  Progesterone -> PAQR7/PAQR8/PAQR5; PGR; AR
  PAQR7/PAQR8/PAQR5 -> PIK3CD group
  Medroxyprogesterone acetate -> PAQR7/PAQR8/PAQR5; the complex of PGR + SRC; PGR; AR
  the complex of PGR + SRC -> PIK3CD group; GRB2
  PGR => CCND1; TNFSF11; STAT5B/125926570 [STAT5A]; BCL6; KLF5; KLF4; WNT1; NOTCH2; JAG1
  ESR2 => EGF; FGF7 group (FGF7, FGF3, FGF4, FGF6, FGF5, FGF17, FGF20, FGF22, FGF16, FGF8, FGF9, FGF10); DLL4/DLL3/DLL1
  2,3,7,8-Tetrachlorodibenzodioxin -> AHR/125920637 [AHR]
  Benzo[a]pyrene -> AHR/125920637 [AHR]
  Hexachlorobenzene -> AHR/125920637 [AHR]
  3,3',4,4',5-Pentachlorobiphenyl -> AHR/125920637 [AHR]
  DDT -> NR1I3
  the complex of AHR/125920637 [AHR] + ARNT => 125910157 [CYP1A1]; 125937522 [CYP1B1]; EPHX2 group (EPHX2, EPHX3, EPHX4, 125917789 [EPHX1], 125917793 [EPHX1]); MGST1 group (MGST1, MGST2, MGST3, GSTO1, GSTO2, 125912286 [GST], 125912288 [GST], 125914029 [GST], 125914031 [GST], 125914033 [GST], 125914034 [GST], 125914630 [GST], 125938214 [GST], 125938572 [GST], 125938573 [GST], 125938574 [GST], 125938576 [GST]); 125911043 [UGT] group (125911043 [UGT], 125911044 [UGT], 125922780 [UGT], 125922781 [UGT]); 125915742 [CYP2B]
  Bis(2-ethylhexyl)phthalate -> PPARA
  Di(2-ethylhexyl) adipate -> PPARA
  Nafenopin -> PPARA
  Clofibrate -> PPARA
  Phenobarbital -> NR1I3
  Gemfibrozil -> PPARA
  Trichloroacetate -> PPARA
  the complex of NR1I3 + RXRA/RXRB/RXRG => 125915742 [CYP2B]; 125928549 [CYP3A]; 125910157 [CYP1A1]/125910173 [CYP1A2]
  PPARA --- RXRA/RXRB/RXRG

Genes:
  ESR2 (125908725): estrogen receptor beta [K08551]
  FGF7 (125908857): fibroblast growth factor 7 [K04358]
  PAQR5 (125908920): membrane progestin receptor gamma [K25041]
  AKT1 (125909102): RAC-alpha serine/threonine-protein kinase [K04456; EC 2.7.11.1]
  HSP90AA1 (125909153): heat shock protein HSP 90-alpha [K04079]
  FOS (125909334): protein c-Fos [K04379]
  SOS2 (125909520): son of sevenless [K03099]
  ADCY4 (125909634): adenylate cyclase type 4 isoform X1 [K08044; EC 4.6.1.1]
  DLL4 (125909877): delta [K06051]
  MAP2K1 (125910082): dual specificity mitogen-activated protein kinase kinase 1 [K04368; EC 2.7.12.2]
  125910157: cytochrome P450 1A1 [K07408; EC 1.14.14.1]
  125910173: cytochrome P450 1A2 [K07409; EC 1.14.14.1]
  125910412: nicotinic acetylcholine receptor alpha-7 [K04809]
  CHRNA3 (125910862): nicotinic acetylcholine receptor alpha-3 [K04805]
  125911043: UDP-glucuronosyltransferase 1A1 [K00699; EC 2.4.1.17]
  125911044: UDP-glucuronosyltransferase 1A3-like [K00699; EC 2.4.1.17]
  FGF3 (125911102): fibroblast growth factor 3 [K04358]
  CREB1 (125911260): cyclic AMP-responsive element-binding protein 1 isoform X1 [K05870]
  ATF2 (125911819): cyclic AMP-dependent transcription factor ATF-2 isoform X1 [K04450]
  ARNT (125912122): aryl hydrocarbon receptor nuclear translocator isoform X1 [K09097]
  RELA (125912163): transcription factor p65 [K04735]
  NRAS (125912218): GTPase NRas [K07828]
  125912286: glutathione S-transferase Mu 3 [K00799; EC 2.5.1.18]
  125912288: glutathione S-transferase Mu 4-like [K00799; EC 2.5.1.18]
  GNAI3 (125912291): guanine nucleotide-binding protein G(i) subunit alpha-3 [K04630]
  PRKACB (125912461): cAMP-dependent protein kinase catalytic subunit beta isoform X1 [K04345; EC 2.7.11.11]
  JUN (125912547): transcription factor Jun [K04448]
  KPNA6 (125912835): importin subunit alpha-7 isoform X1 [K15042]
  RPS6KA1 (125912889): ribosomal protein S6 kinase alpha-1 isoform X1 [K04373; EC 2.7.11.1]
  PAQR7 (125912927): membrane progestin receptor alpha [K25039]
  MTOR (125913121): serine/threonine-protein kinase mTOR [K07203; EC 2.7.11.1]
  PIK3CD (125913143): LOW QUALITY PROTEIN: phosphatidylinositol 4,5-bisphosphate 3-kinase catalytic subunit delta isoform [K00922; EC 2.7.1.153]
  NOTCH2 (125913263): Notch 2 [K20994]
  EPHX4 (125913368): epoxide hydrolase 4 [K22369; EC 3.3.-.-]
  PIK3R3 (125913493): phosphatidylinositol 3-kinase regulatory subunit gamma isoform X1 [K02649]
  125914029: glutathione S-transferase theta-1 isoform X1 [K00799; EC 2.5.1.18]
  125914031: glutathione S-transferase theta-3-like [K00799; EC 2.5.1.18]
  125914033: glutathione S-transferase theta-1-like [K00799; EC 2.5.1.18]
  125914034: glutathione S-transferase theta-4-like [K00799; EC 2.5.1.18]
  125914630: LOW QUALITY PROTEIN: glutathione S-transferase theta-2B-like [K00799; EC 2.5.1.18]
  BCL2 (125914709): apoptosis regulator Bcl-2 [K02161]
  MAPK1 (125914884): mitogen-activated protein kinase 1 isoform X1 [K04371; EC 2.7.11.24]
  PGR (125914903): progesterone receptor isoform X1 [K08556]
  DLL3 (125915207): delta [K06051]
  ADCY7 (125915408): adenylate cyclase type 7 isoform X1 [K08047; EC 4.6.1.1]
  PRKCG (125915497): protein kinase C gamma type isoform X1 [K19663; EC 2.7.11.13]
  FGF4 (125915576): fibroblast growth factor 4 [K04358]
  125915742: cytochrome P450 2B11-like isoform X1 [K07412; EC 1.14.14.1]
  AKT2 (125915806): RAC-beta serine/threonine-protein kinase isoform X1 [K04456; EC 2.7.11.1]
  125917302: neuroendocrine secretory protein 55 [K04632]
  125917789: epoxide hydrolase 1-like [K01253; EC 3.3.2.9]
  125917793: epoxide hydrolase 1-like [K01253; EC 3.3.2.9]
  125917913: son of sevenless [K03099]
  125917917: son of sevenless [K03099]
  125918032: dual specificity mitogen-activated protein kinase kinase 2 [K04369; EC 2.7.12.2]
  125918034: dual specificity mitogen-activated protein kinase kinase 2 [K04369; EC 2.7.12.2]
  125918189: neuroendocrine secretory protein 55 [K04632]
  FGF6 (125918741): fibroblast growth factor 6 [K04358]
  MGST1 (125918878): microsomal glutathione S-transferase 1 [K00799; EC 2.5.1.18]
  KRAS (125918906): GTPase KRas isoform X1 [K07827]
  ADCY6 (125919005): adenylate cyclase type 6 isoform X1 [K08046; EC 4.6.1.1]
  CREB3 (125919439): cyclic AMP-responsive element-binding protein 3 isoform X1 [K09048]
  HSP90B1 (125919493): endoplasmin isoform X1 [K09487]
  ATF4 (125919632): cyclic AMP-dependent transcription factor ATF-4 [K04374]
  PPARA (125919714): peroxisome proliferator-activated receptor alpha [K07294]
  CACNA1C (125920056): voltage-dependent calcium channel L type alpha-1C [K04850]
  VDR (125920196): vitamin D3 receptor [K08539]
  PTGES3 (125920266): prostaglandin E synthase 3 isoform X1 [K15730; EC 5.3.99.3]
  KLF4 (125920350): Krueppel-like factor 4 isoform X1 [K17846]
  WNT1 (125920405): wingless-type MMTV integration site family, member 1 [K03209]
  125920637: aryl hydrocarbon receptor-like [K09093]
  KPNA1 (125920998): importin subunit alpha-5 isoform X1 [K23940]
  ADCY5 (125921018): adenylate cyclase type 5 [K08045; EC 4.6.1.1]
  KPNA4 (125921196): importin subunit alpha-4/3 [K23583]
  PIK3CB (125921289): phosphatidylinositol 4,5-bisphosphate 3-kinase catalytic subunit beta isoform isoform X1 [K00922; EC 2.7.1.153]
  BCL6 (125921820): B-cell lymphoma 6 protein [K15618]
  PIK3CA (125921850): phosphatidylinositol 4,5-bisphosphate 3-kinase catalytic subunit alpha isoform [K00922; EC 2.7.1.153]
  125922780: UDP-glucuronosyltransferase 2C1-like [K00699; EC 2.4.1.17]
  125922781: UDP-glucuronosyltransferase 2A2 isoform X1 [K00699; EC 2.4.1.17]
  FGF5 (125922856): fibroblast growth factor 5 [K04358]
  RXRA (125922972): retinoic acid receptor RXR-alpha [K08524]
  EGF (125923024): pro-epidermal growth factor isoform X1 [K04357]
  FGF2 (125923095): fibroblast growth factor 2 [K18497]
  EIF4EBP1 (125923271): eukaryotic translation initiation factor 4E binding protein 1 [K07205]
  FGF17 (125923316): fibroblast growth factor 17 [K04358]
  FGF20 (125923425): fibroblast growth factor 20 [K04358]
  CHRNA9 (125923579): nicotinic acetylcholine receptor alpha-9 [K04810]
  NFKB1 (125923687): nuclear factor NF-kappa-B p105 subunit isoform X1 [K02580]
  MGST2 (125923708): microsomal glutathione S-transferase 2 [K00799; EC 2.5.1.18]
  EPHX2 (125923805): bifunctional epoxide hydrolase 2 isoform X1 [K08726; EC 3.3.2.10, 3.1.3.76]
  ADRB3 (125924003): adrenergic receptor beta-3 [K04143]
  ADCY8 (125924401): adenylate cyclase type 8 [K08048; EC 4.6.1.1]
  MYC (125924410): myc proto-oncogene protein [K04377]
  AKT3 (125925091): RAC-gamma serine/threonine-protein kinase isoform X1 [K04456; EC 2.7.11.1]
  CACNA1S (125925380): voltage-dependent calcium channel L type alpha-1S [K04857]
  IKBKE (125925487): inhibitor of nuclear factor kappa-B kinase subunit epsilon isoform X1 [K07211; EC 2.7.11.10]
  NR1I3 (125925579): nuclear receptor subfamily 1 group I member 3 isoform X1 [K08541]
  CREB3L4 (125925743): cyclic AMP-responsive element-binding protein 3-like protein 4 [K09048]
  CHRNB2 (125925845): nicotinic acetylcholine receptor beta-2 [K04813]
  RXRG (125925934): retinoic acid receptor RXR-gamma isoform X1 [K08526]
  MGST3 (125925943): microsomal glutathione S-transferase 3 [K00799; EC 2.5.1.18]
  ADCY9 (125926198): adenylate cyclase type 9 [K08049; EC 4.6.1.1]
  BIRC5 (125926304): baculoviral IAP repeat-containing protein 5 [K08731]
  GRB2 (125926370): growth factor receptor-bound protein 2 [K04364]
  CDC6 (125926499): cell division control protein 6 [K02213]
  STAT5B (125926542): signal transducer and activator of transcription 5B isoform X1 [K11224]
  125926570: LOW QUALITY PROTEIN: signal transducer and activator of transcription 5A-like [K11223]
  STAT3 (125926571): signal transducer and activator of transcription 3 isoform X1 [K04692]
  RPS6KB1 (125926762): ribosomal protein S6 kinase beta-1 isoform X1 [K04688; EC 2.7.11.1]
  ARRB2 (125927085): beta-arrestin-2 isoform X1 [K04439]
  AIPL1 (125927127): AH receptor-interacting protein [K17767]
  KPNB1 (125927287): importin subunit beta-1 [K14293]
  KPNA2 (125927364): importin subunit alpha-1 [K15043]
  PRKCA (125927372): protein kinase C alpha type [K02677; EC 2.7.11.13]
  PRKCB (125927972): protein kinase C beta type isoform X1 [K19662; EC 2.7.11.13]
  MAPK3 (125928028): mitogen-activated protein kinase 3 isoform X1 [K04371; EC 2.7.11.24]
  125928549: cytochrome P450 3A12 isoform X1 [K07424; EC 1.14.14.1]
  KPNA7 (125928573): importin subunit alpha-8 [K15043]
  CACNA1A (125928736): voltage-dependent calcium channel P/Q type alpha-1A [K04344]
  FGF22 (125928773): fibroblast growth factor 22 [K04358]
  CREB3L3 (125928859): cyclic AMP-responsive element-binding protein 3-like protein 3 isoform X1 [K09048]
  PRKACA (125929088): cAMP-dependent protein kinase catalytic subunit alpha isoform X1 [K04345; EC 2.7.11.11]
  EPHX3 (125929153): epoxide hydrolase 3 [K22368; EC 3.3.2.10]
  PIK3R2 (125929237): phosphatidylinositol 3-kinase regulatory subunit beta isoform X1 [K02649]
  GNAI2 (125929389): guanine nucleotide-binding protein G(i) subunit alpha-2 [K04630]
  EGFR (125929783): epidermal growth factor receptor [K04361; EC 2.7.10.1]
  GNAI1 (125929845): guanine nucleotide-binding protein G(i) subunit alpha-1 [K04630]
  AHR (125929981): aryl hydrocarbon receptor [K09093]
  CCND1 (125930010): G1/S-specific cyclin-D1 [K04503]
  CREB3L2 (125930188): cyclic AMP-responsive element-binding protein 3-like protein 2 [K09048]
  ADCY1 (125930396): adenylate cyclase type 1 [K08041; EC 4.6.1.1]
  AIP (125930510): AH receptor-interacting protein [K17767]
  RPS6KB2 (125930574): ribosomal protein S6 kinase beta-2 isoform X1 [K04688; EC 2.7.11.1]
  CDC25A (125930666): M-phase inducer phosphatase 1 isoform X1 [K06645; EC 3.1.3.48]
  RAF1 (125930728): RAF proto-oncogene serine/threonine-protein kinase isoform X1 [K04366; EC 2.7.11.1]
  CREB5 (125930855): cyclic AMP-responsive element-binding protein 5 isoform X1 [K09047]
  JAK2 (125931060): tyrosine-protein kinase JAK2 isoform X1 [K04447; EC 2.7.10.2]
  RPS6KA3 (125931535): ribosomal protein S6 kinase alpha-3 isoform X1 [K04373; EC 2.7.11.1]
  CACNA1F (125931680): voltage-dependent calcium channel L type alpha-1F [K04853]
  BAD (125931741): Bcl-2-antagonist of cell death [K02158]
  FGF16 (125931780): fibroblast growth factor 16 [K04358]
  RPS6KA6 (125931793): ribosomal protein S6 kinase alpha-6 [K04373; EC 2.7.11.1]
  AR (125932188): androgen receptor [K08557]
  XIAP (125932285): E3 ubiquitin-protein ligase XIAP [K04725; EC 2.3.2.27]
  FGF8 (125932896): fibroblast growth factor 8 [K04358]
  GSTO1 (125932940): glutathione S-transferase omega-1 isoform X1 [K00799; EC 2.5.1.18]
  GSTO2 (125932941): glutathione S-transferase omega-2 isoform X1 [K00799; EC 2.5.1.18]
  ADRB1 (125933165): adrenergic receptor beta-1 [K04141]
  KPNA3 (125933753): importin subunit alpha-4/3 [K23583]
  RB1 (125933773): retinoblastoma-associated protein isoform X1 [K06618]
  TNFSF11 (125933815): tumor necrosis factor ligand superfamily member 11 [K05473]
  KLF5 (125933866): Krueppel-like factor 5 isoform X1 [K09206]
  FGF9 (125934060): fibroblast growth factor 9 isoform X1 [K04358]
  CREB3L1 (125934155): cyclic AMP-responsive element-binding protein 3-like protein 1 [K09048]
  ADRB2 (125934571): adrenergic receptor beta-2 [K04142]
  FGF10 (125934607): fibroblast growth factor 10 [K04358]
  ADCY2 (125934726): adenylate cyclase type 2 isoform X1 [K08042; EC 4.6.1.1]
  PIK3R1 (125935698): phosphatidylinositol 3-kinase regulatory subunit alpha isoform X1 [K02649]
  E2F1 (125936106): transcription factor E2F1 [K17454]
  CHRNA4 (125936413): nicotinic acetylcholine receptor alpha-4 [K04806]
  GNAS (125936451): guanine nucleotide-binding protein G(s) subunit alpha isoforms XLas isoform X1 [K04632]
  SRC (125936631): proto-oncogene tyrosine-protein kinase Src [K05704; EC 2.7.10.2]
  JAG1 (125936815): protein jagged-1 [K06052]
  125937522: cytochrome P450 1B1 [K07410; EC 1.14.14.1]
  ARRB1 (125937611): beta-arrestin-1 isoform X1 [K04439]
  ADCY3 (125937626): adenylate cyclase type 3 isoform X1 [K08043; EC 4.6.1.1]
  HRAS (125937753): GTPase HRas isoform X1 [K02833]
  HSP90AB1 (125937878): heat shock protein HSP 90-beta [K04079]
  VEGFA (125938202): vascular endothelial growth factor A [K05448]
  125938214: glutathione S-transferase-like [K00799; EC 2.5.1.18]
  CCND3 (125938244): G1/S-specific cyclin-D3 [K10152]
  RXRB (125938378): retinoic acid receptor RXR-beta isoform X1 [K08525]
  ATF6B (125938414): cyclic AMP-dependent transcription factor ATF-6 beta isoform X1 [K09049]
  PAQR8 (125938565): membrane progestin receptor beta [K25040]
  125938572: LOW QUALITY PROTEIN: glutathione S-transferase A4-like [K00799; EC 2.5.1.18]
  125938573: glutathione S-transferase A2 [K00799; EC 2.5.1.18]
  125938574: glutathione S-transferase A4 [K00799; EC 2.5.1.18]
  125938576: glutathione S-transferase alpha M14-like [K00799; EC 2.5.1.18]
  KPNA5 (125938843): importin subunit alpha-6 [K15042]
  RPS6KA2 (125939048): ribosomal protein S6 kinase alpha-2 isoform X1 [K04373; EC 2.7.11.1]
  DLL1 (125939075): delta [K06051]

Compounds on the reference map, across all species:
Calcium cation; Progesterone; L-Noradrenaline; 3',5'-Cyclic AMP; Nicotine; Serotonin; L-Adrenaline; Estradiol-17beta; Bis(2-ethylhexyl)phthalate; DDT; Phosphatidylinositol-3,4,5-trisphosphate; Arsenite; Trichloroethene; Clofibrate; Gemfibrozil; Phenobarbital; Benzo[a]pyrene; 2,3,7,8-Tetrachlorodibenzodioxin; Medroxyprogesterone acetate; Hexachlorobenzene; Trichloroacetate; Nafenopin; Sodium arsenite; Bisphenol A; Di(2-ethylhexyl) adipate; 3,3',4,4',5-Pentachlorobiphenyl; Bombesin; N'-Nitrosonornicotine; 4-(N-Nitrosomethylamino)-1-(3-pyridyl)-1-butanone

The pathway described above: Chemical carcinogenesis - receptor activation - Panthera uncia (snow leopard)
KEGG pathway puc05207
Class: Human Diseases > Cancer: overview

Carcinogenesis is a multistage process that consists of initiation, promotion, and progression stages. Chemicals or environmental factors may act at any of these stages to induce and/or enhance the carcinogenic process. Based on their mode-of-action, carcinogens can be classified as genotoxic or non-genotoxic. Genotoxic agent begins their action at the deoxyribonucleic acid (DNA) level, causing DNA damage through several mechanisms. Non-genotoxic carcinogens are chemicals that cause the development of tumors through multiple non-genotoxic events and epigenetic alterations without direct interaction with DNA. One non-genotoxic mechanism involves receptor activation. Biological mechanisms involving receptor activation fall into two broad categories: (i) those that involve cell surface receptors and some intracellular receptors that activate signal transduction pathways, resulting in biological responses, including gene transcription, and (ii) those that involve intracellular receptors that translocate into the nucleus and act as transcription factors regulating gene expression. Both classes of receptors can be involved in mechanisms of carcinogenesis.

Related pathways:
  Metabolism of xenobiotics by cytochrome P450; PPAR signaling pathway; MAPK signaling pathway; cAMP signaling pathway; mTOR signaling pathway; PI3K-Akt signaling pathway; VEGF signaling pathway; Estrogen signaling pathway; Chemical carcinogenesis - DNA adducts; MicroRNAs in cancer; Chemical carcinogenesis - reactive oxygen species
